Bostr.22252s0001 targets
Boechera stricta, PlantRegMap

Method: promoter motif matches that lie in conserved elements or pass the FunTFBS conservation filter

Targets with a functional binding site (FunTFBS) (39):
Bostr.13158s0113, Bostr.5763s0070, Bostr.23794s0495, Bostr.27991s0130, Bostr.26833s0664, Bostr.0556s0147, Bostr.2902s0372, Bostr.7867s1523, Bostr.1460s0062, Bostr.27895s0032, Bostr.7128s0236, Bostr.26527s0084, Bostr.0556s0392, Bostr.20129s0416, Bostr.0568s0015, Bostr.10064s0012, Bostr.26833s0427, Bostr.15654s0069, Bostr.19424s0414, Bostr.20505s0025, Bostr.7867s0360, Bostr.19424s0579, Bostr.20505s0026, Bostr.10064s0013, Bostr.30275s0391,
Bostr.13404s0076, Bostr.20129s0316, Bostr.7867s0744, Bostr.3359s0123, Bostr.25219s0294, Bostr.25219s0127, Bostr.20055s0080, Bostr.9600s0010, Bostr.25463s0425, Bostr.19424s0699, Bostr.26833s0428, Bostr.25463s0183, Bostr.7903s0153, Bostr.23794s0462

Targets with a motif in a conserved element (97):
Bostr.2392s0029, Bostr.15774s0099, Bostr.25219s0120, Bostr.22252s0112, Bostr.3640s0148, Bostr.25463s0072, Bostr.26833s0963, Bostr.2902s0323, Bostr.7867s0282, Bostr.13175s0031, Bostr.26527s0026, Bostr.0556s0156, Bostr.2983s0102, Bostr.13671s0404, Bostr.0568s0464, Bostr.7128s0566, Bostr.9928s0004, Bostr.7867s0642, Bostr.2570s0078, Bostr.7867s1005, Bostr.0568s0400, Bostr.7305s0020, Bostr.0568s0269, Bostr.12659s0302, Bostr.0556s0503,
Bostr.2983s0192, Bostr.19424s0002, Bostr.27895s0031, Bostr.13671s0033, Bostr.30275s0238, Bostr.18351s0263, Bostr.8111s0003, Bostr.7867s0926, Bostr.18473s0004, Bostr.19424s0784, Bostr.11793s0047, Bostr.19424s0198, Bostr.20129s0150, Bostr.27895s0074, Bostr.23794s0790, Bostr.6864s0220, Bostr.13175s0097, Bostr.26833s0851, Bostr.3288s0093, Bostr.26833s0461, Bostr.7867s1350, Bostr.15697s0204, Bostr.26675s0140, Bostr.18351s0070, Bostr.29223s0003,
Bostr.7867s1372, Bostr.26675s0255, Bostr.30275s0323, Bostr.2902s0189, Bostr.23794s0067, Bostr.25219s0087, Bostr.23794s0414, Bostr.7867s0230, Bostr.0597s0154, Bostr.2983s0172, Bostr.0556s0155, Bostr.18351s0262, Bostr.20129s0002, Bostr.26959s0417, Bostr.15774s0073, Bostr.18351s0046, Bostr.18351s0337, Bostr.26675s0141, Bostr.28625s0107, Bostr.6251s0151, Bostr.10689s0005, Bostr.24513s0150, Bostr.26833s0756, Bostr.13158s0206, Bostr.5763s0030,
Bostr.19424s0346, Bostr.23794s0712, Bostr.12938s0004, Bostr.7867s1529, Bostr.13129s0109, Bostr.11711s0002, Bostr.16335s0085, Bostr.27895s0077, Bostr.7867s0311, Bostr.30275s0281, Bostr.13129s0423, Bostr.14419s0040, Bostr.19424s0416, Bostr.18473s0100, Bostr.18473s0090, Bostr.3148s0047, Bostr.23794s0398, Bostr.25542s0092, Bostr.28625s0108, Bostr.23794s0441, Bostr.22252s0030, Bostr.13671s0034
